Organism: Oryza sativa ssp. japonica
Source: MapMan bin assignment (PLAZA 5.0)

Cytosolic pyrophosphatase (7):
- LOC107278964 (soluble inorganic pyrophosphatase 4)
- LOC4338911 (soluble inorganic pyrophosphatase)
- LOC4330457 (soluble inorganic pyrophosphatase-like)
- LOC4348583 (soluble inorganic pyrophosphatase 1)
- LOC4337476 (soluble inorganic pyrophosphatase)
- LOC4325072 (soluble inorganic pyrophosphatase)
- LOC4337608 (soluble inorganic pyrophosphatase 4)

Plastidial pyrophosphatase (1):
- LOC4330852 (soluble inorganic pyrophosphatase 6, chloroplastic)

Proton-translocating pyrophosphatase (5):
LOC4340298, LOC4326846, LOC4341645, LOC4331044, LOC4337864

MapMan bin: Multi-process regulation > pyrophosphate homeostasis
Identifier: 27.6
Parent bin: Multi-process regulation
Child terms with annotated genes: Multi-process regulation > pyrophosphate homeostasis > cytosolic pyrophosphatase (7); Multi-process regulation > pyrophosphate homeostasis > plastidial pyrophosphatase (1); Multi-process regulation > pyrophosphate homeostasis > proton-translocating pyrophosphatase (VHP1) (5)
